A KEGG organism pathway
Organism: Neogale vison (American mink) (Eukaryotes > Animals > Mammals > Carnivora)
The steps and any description are KEGG's general ones. This genome's genes are matched to them by orthology.

Interactions and regulation (reference wiring, genes placed by orthology):
Key: -> activation, -| inhibition, => induced expression, =| repressed expression, --- binding, -+- dissociation, ..> indirect effect, -/- lost interaction, ... state change.
Thromboxane A2 -> TBXA2R
TBXA2R -> GNA13; GNAQ
GNA13 -> ARHGEF1/ARHGEF12
ARHGEF1/ARHGEF12 -> RHOA
RHOA -> ROCK1/ROCK2
ROCK1/ROCK2 -> PPP1CC group (PPP1CC, PPP1CA, PPP1CB, PPP1R12A) (phosphorylation)
PPP1CC group -> 122903010 [MYL12]/122903011 [MYL12] (dephosphorylation)
GNAQ -> PLCB3/PLCB1/PLCB4
PLCB3/PLCB1/PLCB4 -> D-myo-Inositol 1,4,5-trisphosphate; Diacylglycerol
D-myo-Inositol 1,4,5-trisphosphate -> ITPR1/ITPR2/ITPR3
Diacylglycerol -> PRKCZ/PRKCI; RASGRP1/RASGRP2
RASGRP1/RASGRP2 -> RAP1A/RAP1B
RASGRP1/RASGRP2 -> PLA2G4F group (PLA2G4F, PLA2G4E, PLA2G4D, PLA2G4B, PLA2G4A) (indirect effect)
RAP1A/RAP1B -> APBB1IP
APBB1IP -> TLN2/TLN1
TLN2/TLN1 -> ITGA2B/ITGB3
ITGA2B/ITGB3 -> GNA13
ITGA2B/ITGB3 --- FGA/FGB/FGG
GNA13 -> SRC
SRC -> ARHGAP35 (phosphorylation)
ARHGAP35 -| RHOA
PLA2G4F group -> Arachidonate
PRKCZ/PRKCI -> RAP1A/RAP1B
F2 -> F2R/F2RL3
F2R/F2RL3 -> GNA13; GNAQ
ATP -> P2RX1
STIM1 -> ORAI1 (indirect effect)
ADP -> P2RX1; P2RY1; P2RY12
P2RY1 -> GNAQ
P2RY12 -> GNAI3/GNAI1/GNAI2
GNAI3/GNAI1/GNAI2 -> PIK3CG/PIK3R6/PIK3R5
GNAI3/GNAI1/GNAI2 -| ADCY1 group (ADCY1, ADCY2, ADCY3, ADCY4, ADCY5, ADCY6, ADCY7, ADCY8, ADCY9)
ADCY1 group -> 3',5'-Cyclic AMP
3',5'-Cyclic AMP -| ITPR1/ITPR2/ITPR3
3',5'-Cyclic AMP -> PRKACB/PRKACA
PRKACB/PRKACA -> VASP (phosphorylation)
VASP -> ACTB/ACTG1
ACTB/ACTG1 -> ITGA2B/ITGB3
Calcium cation -> MYLK4 group (MYLK4, MYLK, MYLK3, MYLK2); RASGRP1/RASGRP2
MYLK4 group -> 122903010 [MYL12]/122903011 [MYL12] (phosphorylation)
FERMT3 -> ITGA2B/ITGB3
COL1A2/COL1A1/COL3A1 -> GP6; ITGA2/ITGB1
GP6 --- LYN; FYN; FCER1G
FCER1G --- SYK
FCER1G -> PIK3CD group (PIK3CD, PIK3CA, PIK3CB, PIK3R3, PIK3R2, PIK3R1)
PIK3CD group -> the complex of LCP2 + BTK + PLCG2; AKT1/AKT2/AKT3 (indirect effect)
AKT1/AKT2/AKT3 -> NOS3 (phosphorylation)
NOS3 -> Nitric oxide
Nitric oxide -> GUCY1A1 group (GUCY1A1, GUCY1A2, GUCY1B1, 122907061 [GUCY1B])
GUCY1A1 group -> 3',5'-Cyclic GMP
3',5'-Cyclic GMP -> PRKG1/PRKG2
PRKG1/PRKG2 -> MAPK12 group (MAPK12, MAPK11, MAPK13, MAPK14)
MAPK12 group -> MAPK3/MAPK1
MAPK3/MAPK1 -> PLA2G4F group (indirect effect)
FYN -> FCER1G (phosphorylation)
LYN -> FCER1G (phosphorylation)
ITGA2/ITGB1 -> PIK3CD group
Prostaglandin I2 -> PTGIR
PTGIR -> 122915932 [GNAS]/122915933 [GNAS]
122915932 [GNAS]/122915933 [GNAS] -> ADCY1 group
Phosphatidylinositol-3,4,5-trisphosphate -> RASGRP1/RASGRP2; AKT1/AKT2/AKT3
SYK -> PLCG2
PLCG2 -> D-myo-Inositol 1,4,5-trisphosphate; Diacylglycerol
ADAMTS13 -| VWF
VWF -> the complex of GP1BA + GP1BB + GP9 + GP5
the complex of GP1BA + GP1BB + GP9 + GP5 --- LYN
the complex of GP1BA + GP1BB + GP9 + GP5 -> PIK3CD group
PTGS1 -> Prostaglandin H2; Prostaglandin G2
TBXAS1 -> Thromboxane A2

Genes:
PTGS1 (122917285): prostaglandin G/H synthase 1 [K00509; EC 1.14.99.1]
MYLK4 (122907298): myosin light chain kinase family member 4 [K00907; EC 2.7.11.18]
MYLK (122908866): myosin light chain kinase, smooth muscle isoform X1 [K00907; EC 2.7.11.18]
MYLK3 (122911482): myosin light chain kinase 3 [K00907; EC 2.7.11.18]
MYLK2 (122915597): myosin light chain kinase 2, skeletal/cardiac muscle [K00907; EC 2.7.11.18]
PIK3CD (122899425): phosphatidylinositol 4,5-bisphosphate 3-kinase catalytic subunit delta isoform isoform X1 [K00922; EC 2.7.1.153]
PIK3CA (122908712): phosphatidylinositol 4,5-bisphosphate 3-kinase catalytic subunit alpha isoform [K00922; EC 2.7.1.153]
PIK3CB (122908899): phosphatidylinositol 4,5-bisphosphate 3-kinase catalytic subunit beta isoform [K00922; EC 2.7.1.153]
F2 (122912887): prothrombin [K01313; EC 3.4.21.5]
TBXAS1 (122905126): thromboxane-A synthase [K01832; EC 5.3.99.5]
PIK3R3 (122899916): phosphatidylinositol 3-kinase regulatory subunit gamma [K02649]
PIK3R2 (122909588): phosphatidylinositol 3-kinase regulatory subunit beta [K02649]
PIK3R1 (122918946): phosphatidylinositol 3-kinase regulatory subunit alpha isoform X1 [K02649]
VWF (122892370): von Willebrand factor [K03900]
FGA (122890507): fibrinogen alpha chain [K03903]
FGB (122890506): fibrinogen beta chain [K03904]
FGG (122890508): fibrinogen gamma chain isoform X1 [K03905]
F2R (122918388): proteinase-activated receptor 1 isoform X1 [K03914]
F2RL3 (122910735): proteinase-activated receptor 4 [K04236]
PTGIR (122913894): prostacyclin receptor [K04263]
TBXA2R (122910823): thromboxane A2 receptor [K04264]
P2RY1 (122908617): P2Y purinoceptor 1 [K04270]
P2RY12 (122908611): P2Y purinoceptor 12 [K04298]
PRKACB (122900129): cAMP-dependent protein kinase catalytic subunit beta isoform X1 [K04345; EC 2.7.11.11]
PRKACA (122909651): cAMP-dependent protein kinase catalytic subunit alpha [K04345; EC 2.7.11.11]
RASGRP1 (122894136): RAS guanyl-releasing protein 1 [K04350]
RAP1A (122900324): ras-related protein Rap-1A [K04353]
MAPK3 (122895342): mitogen-activated protein kinase 3 [K04371; EC 2.7.11.24]
MAPK1 (122903200): mitogen-activated protein kinase 1 [K04371; EC 2.7.11.24]
MAPK12 (122891909): mitogen-activated protein kinase 12 isoform X1 [K04441; EC 2.7.11.24]
MAPK11 (122891975): mitogen-activated protein kinase 11 [K04441; EC 2.7.11.24]
MAPK13 (122910068): mitogen-activated protein kinase 13 isoform X1 [K04441; EC 2.7.11.24]
MAPK14 (122910086): mitogen-activated protein kinase 14 isoform X1 [K04441; EC 2.7.11.24]
AKT1 (122894172): RAC-alpha serine/threonine-protein kinase [K04456; EC 2.7.11.1]
AKT2 (122912036): RAC-beta serine/threonine-protein kinase isoform X1 [K04456; EC 2.7.11.1]
AKT3 (122918524): RAC-gamma serine/threonine-protein kinase isoform X1 [K04456; EC 2.7.11.1]
RHOA (122909429): transforming protein RhoA [K04513]
ROCK1 (122902995): rho-associated protein kinase 1 isoform X1 [K04514; EC 2.7.11.39]
GNAI3 (122900295): guanine nucleotide-binding protein G(i) subunit alpha-3 [K04630]
GNAI1 (122904758): guanine nucleotide-binding protein G(i) subunit alpha-1 isoform X1 [K04630]
GNAI2 (122909406): guanine nucleotide-binding protein G(i) subunit alpha-2 [K04630]
122915932: guanine nucleotide-binding protein G(s) subunit alpha [K04632]
122915933: guanine nucleotide-binding protein G(s) subunit alpha [K04632]
GNAQ (122917675): guanine nucleotide-binding protein G(q) subunit alpha [K04634]
GNA13 (122906056): guanine nucleotide-binding protein subunit alpha-13 [K04639]
ITPR1 (122909251): inositol 1,4,5-trisphosphate receptor type 1 isoform X1 [K04958]
ITPR2 (122891087): inositol 1,4,5-trisphosphate receptor type 2 [K04959]
ITPR3 (122910530): inositol 1,4,5-trisphosphate receptor type 3 isoform X1 [K04960]
P2RX1 (122906819): P2X purinoceptor 1 [K05215]
ACTB (122895995): actin, cytoplasmic 1 [K05692]
ACTG1 (122905894): actin, cytoplasmic 2 [K05692]
FYN (122903454): tyrosine-protein kinase Fyn isoform X1 [K05703; EC 2.7.10.2]
SRC (122916091): proto-oncogene tyrosine-protein kinase Src isoform X1 [K05704; EC 2.7.10.2]
ITGB1 (122892401): integrin beta-1 [K05719]
ARHGAP35 (122911908): rho GTPase-activating protein 35 [K05732]
LYN (122904587): tyrosine-protein kinase Lyn isoform X1 [K05854; EC 2.7.10.2]
SYK (122917804): tyrosine-protein kinase SYK isoform X1 [K05855; EC 2.7.10.2]
PLCB3 (122913059): 1-phosphatidylinositol 4,5-bisphosphate phosphodiesterase beta-3 [K05858; EC 3.1.4.11]
PLCB1 (122916255): 1-phosphatidylinositol 4,5-bisphosphate phosphodiesterase beta-1 isoform X1 [K05858; EC 3.1.4.11]
PLCB4 (122916256): 1-phosphatidylinositol 4,5-bisphosphate phosphodiesterase beta-4 isoform X1 [K05858; EC 3.1.4.11]
PLCG2 (122911198): 1-phosphatidylinositol 4,5-bisphosphate phosphodiesterase gamma-2 isoform X1 [K05859; EC 3.1.4.11]
PRKCI (122908688): protein kinase C iota type isoform X1 [K06069; EC 2.7.11.13]
COL1A2 (122904829): collagen alpha-2(I) chain [K06236]
COL1A1 (122906585): collagen alpha-1(I) chain [K06236]
GP5 (122910120): platelet glycoprotein V [K06260]
GP1BA (122906667): platelet glycoprotein Ib alpha chain [K06261]
GP1BB (122903617): platelet glycoprotein Ib beta chain [K06262]
GP9 (122910603): platelet glycoprotein IX [K06263]
GP6 (122912198): LOW QUALITY PROTEIN: platelet glycoprotein VI [K06264]
PPP1CC (122903431): serine/threonine-protein phosphatase PP1-gamma catalytic subunit [K06269; EC 3.1.3.16]
PPP1CA (122913185): serine/threonine-protein phosphatase PP1-alpha catalytic subunit [K06269; EC 3.1.3.16]
PPP1CB (122915195): serine/threonine-protein phosphatase PP1-beta catalytic subunit [K06269; EC 3.1.3.16]
PPP1R12A (122891698): protein phosphatase 1 regulatory subunit 12A isoform X1 [K06270]
TLN2 (122893524): talin [K06271]
TLN1 (122917475): talin [K06271]
VASP (122911938): vasodilator-stimulated phosphoprotein [K06274]
ITGA2B (122906138): integrin alpha-IIb [K06476]
ITGA2 (122894367): integrin alpha-2 [K06481]
ITGB3 (122906101): integrin beta-3 [K06493]
LCP2 (122892978): lymphocyte cytosolic protein 2 [K07361]
BTK (122896979): tyrosine-protein kinase BTK isoform X1 [K07370; EC 2.7.10.2]
PRKG1 (122900680): cGMP-dependent protein kinase 1 isoform X1 [K07376; EC 2.7.11.12]
ARHGEF12 (122912374): rho guanine nucleotide exchange factor 12 isoform X1 [K07532]
RAP1B (122892522): ras-related protein Rap-1b [K07836]
FCER1G (122918079): high affinity immunoglobulin epsilon receptor subunit gamma [K07983]
ADCY1 (122904661): adenylate cyclase type 1 [K08041; EC 4.6.1.1]
ADCY2 (122896073): adenylate cyclase type 2 [K08042; EC 4.6.1.1]
ADCY3 (122915263): adenylate cyclase type 3 [K08043; EC 4.6.1.1]
ADCY4 (122893638): adenylate cyclase type 4 [K08044; EC 4.6.1.1]
ADCY5 (122908870): adenylate cyclase type 5 isoform X1 [K08045; EC 4.6.1.1]
ADCY6 (122892410): adenylate cyclase type 6 [K08046; EC 4.6.1.1]
ADCY7 (122911463): adenylate cyclase type 7 isoform X1 [K08047; EC 4.6.1.1]
ADCY8 (122904294): adenylate cyclase type 8 [K08048; EC 4.6.1.1]
ADCY9 (122895879): adenylate cyclase type 9 [K08049; EC 4.6.1.1]
SNAP23 (122894717): synaptosomal-associated protein 23 [K08508]
VAMP8 (122915051): vesicle-associated membrane protein 8 [K08512]
ADAMTS13 (122917096): A disintegrin and metalloproteinase with thrombospondin motifs 13 isoform X1 [K08627; EC 3.4.24.87]
GUCY1A1 (122889489): guanylate cyclase soluble subunit alpha-1 [K12318; EC 4.6.1.2]
GUCY1A2 (122912236): guanylate cyclase soluble subunit alpha-2 isoform X1 [K12318; EC 4.6.1.2]
GUCY1B1 (122889492): guanylate cyclase soluble subunit beta-1 isoform X1 [K12319; EC 4.6.1.2]
122907061: guanylate cyclase soluble subunit beta-2-like [K12319; EC 4.6.1.2]
ARHGEF1 (122912005): rho guanine nucleotide exchange factor 1 isoform X1 [K12330]
RASGRP2 (122913071): RAS guanyl-releasing protein 2 isoform X1 [K12361]
122903010: myosin regulatory light chain 12 [K12757]
122903011: myosin regulatory light chain 12 [K12757]
NOS3 (122905198): nitric oxide synthase, endothelial [K13242; EC 1.14.13.39]
ORAI1 (122903456): calcium release-activated calcium channel protein 1 [K16056]
STIM1 (122912641): stromal interaction molecule 1 isoform X1 [K16059]
PLA2G4F (122892878): cytosolic phospholipase A2 zeta [K16342; EC 3.1.1.4]
PLA2G4E (122893816): cytosolic phospholipase A2 epsilon [K16342; EC 3.1.1.4]
PLA2G4D (122893817): cytosolic phospholipase A2 delta [K16342; EC 3.1.1.4]
PLA2G4B (122894305): cytosolic phospholipase A2 beta isoform X1 [K16342; EC 3.1.1.4]
PLA2G4A (122918634): cytosolic phospholipase A2 isoform X1 [K16342; EC 3.1.1.4]
FERMT3 (122913050): kindlin 3 [K17084]
ROCK2 (122915310): rho-associated protein kinase 2 [K17388; EC 2.7.11.39]
APBB1IP (122892556): amyloid beta A4 precursor protein-binding family B member 1-interacting protein [K17704]
PRKCZ (122899350): protein kinase C zeta type isoform X1 [K18952; EC 2.7.11.13]
PRKG2 (122889527): cGMP-dependent protein kinase 2 isoform X1 [K19477; EC 2.7.11.12]
COL3A1 (122902104): collagen type III alpha [K19720]
PIK3CG (122904709): phosphatidylinositol 4,5-bisphosphate 3-kinase catalytic subunit gamma isoform [K21289; EC 2.7.1.153]
PIK3R6 (122906749): phosphoinositide 3-kinase regulatory subunit 6 isoform X1 [K21290]
PIK3R5 (122906750): phosphoinositide 3-kinase regulatory subunit 5 isoform X1 [K21290]

This pathway is Platelet activation - Neogale vison (American mink).
KEGG pathway nvs04611
Class: Organismal Systems > Immune system

Platelets play a key and beneficial role for primary hemostasis on the disruption of the integrity of vessel wall. Platelet adhesion and activation at sites of vascular wall injury is initiated by adhesion to adhesive macromolecules, such as collagen and von Willebrand factor (vWF), or by soluble platelet agonists, such as ADP, thrombin, and thromboxane A2. Different receptors are stimulated by various agonists, almost converging in increasing intracellular Ca2+ concentration that stimulate platelet shape change and granule secretion and ultimately induce the "inside-out" signaling process leading to activation of the ligand-binding function of integrin alpha IIb beta 3. Binding of alpha IIb beta 3 to its ligands, mainly fibrinogen, mediates platelet adhesion and aggregation and triggers "outside-in" signaling, resulting in platelet spreading, additional granule secretion, stabilization of platelet adhesion and aggregation, and clot retraction.
